L-threonine degradation via oxydo-reductase pathway in Schaalia canis

Class: Amino-acid degradation. Proteins placed by automatic annotation (unreviewed entries).

Sub-pathway: glycine from L-threonine
Step 2 of 2: glycine C-acetyltransferase (EC 2.3.1.29). Genes: kbl (EII11_03195, A0A3P1SFU6)
  glycine + acetyl-CoA = (2S)-2-amino-3-oxobutanoate + CoA [RHEA:20736]
